Pathway: Toluene degradation - Sulfuricella denitrificans
KEGG pathway sdr00623
Organism: Sulfuricella denitrificans (Prokaryotes > Bacteria > Betaproteobacteria > Sulfuricella)
The steps and any description are KEGG's general ones. This genome's genes are matched to them by orthology.
Class: Metabolism > Xenobiotics biodegradation and metabolism

Reactions:
* 3-Chloro-2-methyldienelactone => 3-Chloro-2-methylmaleylacetate. 3-Chloro-2-methyldienelactone + H2O <=> 3-Chloro-2-methylmaleylacetate (R09220, EC 3.1.1.45). Catalysed by carboxymethylenebutenolidase: SCD_n02232.
* 2-Chloro-5-methyl-cis-dienelactone => 2-Chloro-5-methylmaleylacetate. 2-Chloro-5-methyl-cis-dienelactone + H2O <=> 2-Chloro-5-methylmaleylacetate (R09222, EC 3.1.1.45). Catalysed by carboxymethylenebutenolidase: SCD_n02232.
